Arginine and proline metabolism in Psychroflexus gondwanensis ACAM 44
Subsystem of EMBL GEMs Psychroflexus gondwanensis ACAM 44, a genome-scale metabolic model of Psychroflexus gondwanensis ACAM 44. It holds 21 reactions and 24 genes.
The model file names no subsystems; reactions are grouped by the subsystem or pathway that their identifiers have in BiGG, VMH, KEGG or MetaCyc, so a group may be only a fragment of its pathway.

- N-Acetyl-L-glutamate + ATP -> N-Acetyl-L-glutamyl 5-phosphate + ADP in the cytosol. Acetylglutamate kinase (EC 2.7.2.8), encoded by WP_003435565.1.
- N-Acetyl-L-glutamate 5-semialdehyde + NADP+ + Phosphate <-> N-Acetyl-L-glutamyl 5-phosphate + H+ + NADPH in the cytosol. N-acetyl-g-glutamyl-phosphate reductase (EC 1.2.1.38), encoded by WP_003435554.1.
- N2-Acetyl-L-ornithine + 2-Oxoglutarate <-> N-Acetyl-L-glutamate 5-semialdehyde + L-Glutamate in the cytosol. Acetylornithine transaminase (EC 2.6.1.11), encoded by WP_003435560.1 or WP_040555825.1.
- ATP + L-Glutamate -> ADP + L-Glutamate 5-phosphate in the cytosol. Glutamate 5-kinase (EC 2.7.2.11), encoded by WP_003435483.1.
- L-Glutamate 5-phosphate + H+ + NADPH -> L-Glutamate 5-semialdehyde + NADP+ + Phosphate in the cytosol. Glutamate-5-semialdehyde dehydrogenase (EC 1.2.1.41), encoded by WP_003435480.1.
- L-Glutamate 5-semialdehyde -> 1-Pyrroline-5-carboxylate + H+ + H2O in the cytosol. L-glutamate 5-semialdehyde dehydratase (spontaneous), spontaneous (no gene).
- 1-Pyrroline-5-carboxylate + 2 H2O + NAD+ -> L-Glutamate + H+ + NADH in the cytosol. 1-pyrroline-5-carboxylate dehydrogenase (EC 1.5.1.12), encoded by WP_003437068.1 or WP_003437641.1.
- 1-Pyrroline-5-carboxylate + 2 H+ + NADPH -> NADP+ + L-Proline in the cytosol. Pyrroline-5-carboxylate reductase (EC 1.5.1.2), encoded by WP_003435485.1 or WP_003435555.1.
- H2O + L-Prolinylglycine -> Glycine + L-Proline in the cytosol. Aminopeptidase (pro-gly), encoded by WP_003435283.1.
- 2 ATP + L-Glutamine + H2O + Bicarbonate -> 2 ADP + Carbamoyl phosphate + L-Glutamate + 2 H+ + Phosphate in the cytosol. Carbamoyl-phosphate synthase (glutamine-hydrolysing) (EC 6.3.5.5), encoded by WP_003438868.1 or (WP_003438868.1 and WP_003442638.1).
- Carbamoyl phosphate + Ornithine <-> L-Citrulline + H+ + Phosphate in the cytosol. Ornithine carbamoyltransferase (EC 2.1.3.3), encoded by WP_003435563.1.
- L-Aspartate + ATP + L-Citrulline -> AMP + N(omega)-(L-Arginino)succinate + H+ + Diphosphate in the cytosol. Argininosuccinate synthase (EC 6.3.4.5), encoded by WP_003435553.1.
- N(omega)-(L-Arginino)succinate <-> L-Arginine + Fumarate in the cytosol. Argininosuccinate lyase (EC 4.3.2.1), encoded by WP_003435571.1.
- L-Arginine + H+ -> Agmatine + CO2 in the cytosol. Arginine decarboxylase (EC 4.1.1.19), encoded by WP_003440077.1 or WP_040556231.1.
- Agmatine + H2O -> Putrescine + Urea in the cytosol. Agmatinase (EC 3.5.3.11), encoded by WP_003440079.1.
- 2-Oxoglutarate + Putrescine -> 4-Aminobutanal + L-Glutamate in the cytosol. Putrescine Transaminase (EC 2.6.1.82), encoded by WP_003444438.1 or WP_040555825.1.
- 4-Aminobutanal + H2O + NAD+ -> 4-Aminobutanoate + 2 H+ + NADH in the cytosol. Aminobutyraldehyde dehydrogenase (EC 1.2.1.3), encoded by WP_003438209.1.
- 4-Aminobutanoate + 2-Oxoglutarate -> L-Glutamate + Succinic semialdehyde in the cytosol. 4-aminobutyrate transaminase (EC 2.6.1.19), encoded by WP_003444438.1.
- H2O + NAD+ + Succinic semialdehyde -> 2 H+ + NADH + Succinate in the cytosol. Succinate-semialdehyde dehydrogenase (NAD) (EC 1.2.1.24), encoded by WP_003435618.1 or WP_003444452.1.
- H2O + NADP+ + Succinic semialdehyde -> 2 H+ + NADPH + Succinate in the cytosol. Succinate-semialdehyde dehydrogenase (NADP) (EC 1.2.1.79), encoded by WP_003435618.1 or WP_003444452.1.
- 2-Oxoglutarate + Ornithine -> L-Glutamate + L-Glutamate 5-semialdehyde in the cytosol. Ornithine transaminase (EC 2.6.1.13), encoded by WP_003435560.1 or WP_003436610.1 or WP_040555825.1.

Genes: WP_003444438.1, WP_003438209.1, WP_003435565.1, WP_003435560.1, WP_040555825.1, WP_003440079.1, WP_003435554.1, WP_003435283.1, WP_003440077.1, WP_040556231.1, WP_003435571.1, WP_003435553.1, WP_003438868.1, WP_003442638.1, WP_003435480.1, WP_003435483.1, WP_003435563.1, WP_003436610.1, WP_003437068.1, WP_003437641.1, WP_003435485.1, WP_003435555.1, WP_003435618.1, WP_003444452.1